Fatty acid activation in Bacillus korlensis NBRC 107688
Subsystem of EMBL GEMs Bacillus korlensis NBRC 107688, a genome-scale metabolic model of Bacillus korlensis NBRC 107688. It holds 3 reactions and 4 genes.
The model file names no subsystems; reactions are grouped by the subsystem or pathway that their identifiers have in BiGG, VMH, KEGG or MetaCyc, so a group may be only a fragment of its pathway.

1. Fatty acid  CoA ligase  hexadecanoate, EC 6.2.1.3
   ATP + CoA + Hexadecanoate (n-C16:0) -> AMP + Palmitoyl-CoA (n-C16:0CoA) + Diphosphate  (cytosol)
   Genes: WP_066050278.1 or WP_066053723.1 or WP_066054537.1 or WP_066055921.1

2. Fatty acid  CoA ligase  hexadecenoate
   ATP + CoA + Hexadecenoate (n-C16:1) -> AMP + Hexadecenoyl-CoA (n-C16:1CoA) + Diphosphate  (cytosol)
   Genes: WP_066050278.1 or WP_066053723.1 or WP_066054537.1 or WP_066055921.1

3. Fatty acid  CoA ligase  octadecenoate
   ATP + CoA + Octadecenoate (n-C18:1) -> AMP + Octadecenoyl-CoA (n-C18:1CoA) + Diphosphate  (cytosol)
   Genes: WP_066050278.1 or WP_066053723.1 or WP_066054537.1 or WP_066055921.1

Genes: WP_066050278.1, WP_066053723.1, WP_066054537.1, WP_066055921.1